Entner-Doudoroff pathway in Roseobacter litoralis Och 149

Genome GCF_000154785.2 (Alphaproteobacteria); 1 of 1 orthologous groups present.

- Eda, 2-keto-3-deoxy-6-phosphogluconate aldolase (COG0800; EC 4.1.2.14): RLO149_RS07565 (WP_013961491.1, 213 aa), RLO149_RS07620 (WP_013961502.1, 201 aa)
